Alanine, aspartate and glutamate metabolism - Klebsiella pasteurii
KEGG pathway kpas00250
Organism: Klebsiella pasteurii (Prokaryotes > Bacteria > Enterobacteria > Klebsiella)
Derived from the reference map by orthology, which does not show that the pathway is active here.
Class: Metabolism > Amino acid metabolism

GABA (gamma-Aminobutyrate) shunt (module M00027, partly present)
1. L-Glutamate => 4-Aminobutanoate. Reaction R00261. No gene is listed for this step.
2. 4-Aminobutanoate <=> Succinate semialdehyde. 4-Aminobutanoate + 2-Oxoglutarate <=> Succinate semialdehyde + L-Glutamate (R01648, EC 2.6.1.19). Catalysed by 4-aminobutyrate aminotransferase: LUW96_04900.
3. Succinate semialdehyde => Succinate. Succinate semialdehyde + NAD+ + H2O <=> Succinate + NADH + H+ (R00713, EC 1.2.1.16, 1.2.1.24). Catalysed by succinate-semialdehyde dehydrogenase / glutarate-semialdehyde dehydrogenase: LUW96_10205, gabD (LUW96_12065); succinate-semialdehyde dehydrogenase: sad (LUW96_21925). Alternatively: Succinate semialdehyde + NADP+ + H2O <=> Succinate + NADPH + H+ (R00714, EC 1.2.1.16, 1.2.1.79). Catalysed by succinate-semialdehyde dehydrogenase / glutarate-semialdehyde dehydrogenase: LUW96_10205, gabD; succinate-semialdehyde dehydrogenase: sad.

Further reactions
- L-Glutamate <=> Ammonia + 2-Oxoglutarate. L-Glutamate + NAD+ + H2O <=> 2-Oxoglutarate + Ammonia + NADH + H+ (R00243, EC 1.4.1.3). Catalysed by glutamate dehydrogenase (NAD(P)+): LUW96_20050.
- L-Glutamate <=> Ammonia + 2-Oxoglutarate. L-Glutamate + NADP+ + H2O <=> 2-Oxoglutarate + Ammonia + NADPH + H+ (R00248, EC 1.4.1.13, 1.4.1.3, 1.4.1.4). Catalysed by glutamate dehydrogenase (NAD(P)+): LUW96_20050; glutamate dehydrogenase (NADP+): gdhA (LUW96_18455); glutamate synthase (NADPH) large chain: gltB (LUW96_03855); glutamate synthase (NADPH) small chain: gltD (LUW96_03860).
- L-Glutamine + 2-Oxoglutarate => L-Glutamate. 2 L-Glutamate + NADP+ <=> L-Glutamine + 2-Oxoglutarate + NADPH + H+ (R00114, EC 1.4.1.13). Catalysed by glutamate synthase (NADPH) large chain: gltB; glutamate synthase (NADPH) small chain: gltD.
- L-Glutamate => L-Glutamine. ATP + L-Glutamate + Ammonia <=> ADP + Orthophosphate + L-Glutamine (R00253, EC 6.3.1.2). Catalysed by glutamine synthetase: glnA (LUW96_06875).
- L-Glutamine => Ammonia + L-Glutamate. L-Glutamine + H2O <=> L-Glutamate + Ammonia (R00256, EC 3.5.1.2, 6.3.5.5). Catalysed by glutaminase: glsA (LUW96_15400), glsB (LUW96_21920); carbamoyl-phosphate synthase large subunit: carB (LUW96_10935); carbamoyl-phosphate synthase small subunit: carA (LUW96_10930).
- L-Glutamine => Carbamoyl phosphate. 2 ATP + L-Glutamine + HCO3- + H2O <=> 2 ADP + Orthophosphate + L-Glutamate + Carbamoyl phosphate (R00575, EC 6.3.5.5). Catalysed by carbamoyl-phosphate synthase large subunit: carB; carbamoyl-phosphate synthase small subunit: carA.
- 2-Oxoglutaramate => 2-Oxoglutarate. 2-Oxoglutaramate + H2O <=> 2-Oxoglutarate + Ammonia (R00269, EC 3.5.1.3). Catalysed by omega-amidase: LUW96_11900.
- L-Glutamine => D-Glucosamine 6-phosphate. L-Glutamine + D-Fructose 6-phosphate <=> L-Glutamate + D-Glucosamine 6-phosphate (R00768, EC 2.6.1.16). Catalysed by glutamine---fructose-6-phosphate transaminase (isomerizing): glmS (LUW96_06655).
- L-Glutamine => 5-Phosphoribosylamine. 5-Phosphoribosylamine + Diphosphate + L-Glutamate <=> L-Glutamine + 5-Phospho-alpha-D-ribose 1-diphosphate + H2O (R01072, EC 2.4.2.14). Catalysed by amidophosphoribosyltransferase: purF (LUW96_27185).
- (S)-1-Pyrroline-5-carboxylate <=> L-Glutamate. (S)-1-Pyrroline-5-carboxylate + NAD+ + 2 H2O <=> L-Glutamate + NADH + H+ (R00707, EC 1.2.1.88). Catalysed by RHH-type transcriptional regulator, proline utilization regulon repressor / proline dehydrogenase / delta 1-pyrroline-5-carboxylate dehydrogenase: putA (LUW96_17640).
- (S)-1-Pyrroline-5-carboxylate <=> L-Glutamate. (S)-1-Pyrroline-5-carboxylate + NADP+ + 2 H2O <=> L-Glutamate + NADPH + H+ (R00708, EC 1.2.1.88). Catalysed by RHH-type transcriptional regulator, proline utilization regulon repressor / proline dehydrogenase / delta 1-pyrroline-5-carboxylate dehydrogenase: putA.
- L-Alanine <=> Pyruvate. L-Alanine + 2-Oxoglutarate <=> Pyruvate + L-Glutamate (R00258, EC 2.6.1.2). Catalysed by alanine-synthesizing transaminase: alaA (LUW96_27040).
- 2-Oxosuccinamate => Oxaloacetate. 2-Oxosuccinamate + H2O <=> Oxaloacetate + Ammonia (R00348, EC 3.5.1.3). Catalysed by omega-amidase: LUW96_11900.
- L-Aspartate <=> Oxaloacetate. L-Aspartate + 2-Oxoglutarate <=> Oxaloacetate + L-Glutamate (R00355, EC 2.6.1.1). Catalysed by aspartate aminotransferase: LUW96_17050; aspartate aminotransferase: LUW96_16830.
- L-Aspartate => Oxaloacetate. L-Aspartate + H2O + Oxygen <=> Oxaloacetate + Ammonia + Hydrogen peroxide (R00357, EC 1.4.3.16). Catalysed by L-aspartate oxidase: nadB (LUW96_28235).
- L-Aspartate => L-Asparagine. ATP + L-Aspartate + Ammonia <=> AMP + Diphosphate + L-Asparagine (R00483, EC 6.3.1.1). Catalysed by aspartate--ammonia ligase: asnA (LUW96_06735).
- L-Asparagine => L-Aspartate. L-Asparagine + H2O <=> L-Aspartate + Ammonia (R00485, EC 3.5.1.1). Catalysed by L-asparaginase: fraE (LUW96_18240), ansA (LUW96_18425); L-asparaginase / beta-aspartyl-peptidase: iaaA (LUW96_16040).
- L-Aspartate => Fumarate. L-Aspartate <=> Fumarate + Ammonia (R00490, EC 4.3.1.1). Catalysed by aspartate ammonia-lyase: aspA (LUW96_08820).
- L-Aspartate <=> L-Asparagine. ATP + L-Aspartate + L-Glutamine + H2O <=> AMP + Diphosphate + L-Asparagine + L-Glutamate (R00578, EC 6.3.5.4). Catalysed by asparagine synthase (glutamine-hydrolysing): asnB (LUW96_15070).
- L-Aspartate => N6-(1,2-Dicarboxyethyl)-AMP. GTP + IMP + L-Aspartate <=> GDP + Orthophosphate + N6-(1,2-Dicarboxyethyl)-AMP (R01135, EC 6.3.4.4). Catalysed by adenylosuccinate synthase: LUW96_09050.
- N6-(1,2-Dicarboxyethyl)-AMP => Fumarate. N6-(1,2-Dicarboxyethyl)-AMP <=> Fumarate + AMP (R01083, EC 4.3.2.2). Catalysed by adenylosuccinate lyase: purB (LUW96_18145).
- L-Aspartate => N-Carbamoyl-L-aspartate. Carbamoyl phosphate + L-Aspartate <=> Orthophosphate + N-Carbamoyl-L-aspartate (R01397, EC 2.1.3.2). Catalysed by aspartate carbamoyltransferase catalytic subunit: pyrB (LUW96_09455); aspartate carbamoyltransferase regulatory subunit: pyrI (LUW96_09450).
- L-Aspartate => N-(L-Arginino)succinate. ATP + L-Citrulline + L-Aspartate <=> AMP + Diphosphate + N-(L-Arginino)succinate (R01954, EC 6.3.4.5). Catalysed by argininosuccinate synthase: argG (LUW96_03650).
- N-(L-Arginino)succinate => Fumarate. N-(L-Arginino)succinate <=> Fumarate + L-Arginine (R01086, EC 4.3.2.1). Catalysed by argininosuccinate lyase: argH (LUW96_07325).
